Protein modification > protein folding
Allium sativum, MapMan bin assignment (PLAZA 5.0)

Identifier: 18.13
Parent bin: Protein modification
Child terms with annotated genes: Protein modification > protein folding > protein folding catalyst (Cyclophilin) (28); Protein modification > protein folding > protein folding catalyst (FKBP) (58); Protein modification > protein folding > nascent polypeptide chaperone (TF) (2); Protein modification > protein folding > peptidyl-prolyl isomerase (Parvulin) (7)

Protein modification > protein folding > protein folding catalyst (Cyclophilin) (28):
- Asa1G01868
- Asa1G02263
- Asa1G02264
- Asa2G05235
- Asa4G00500
- Asa4G01101
- Asa4G04692
- Asa4G05073
- Asa4G05074
- Asa4G05075
- Asa4G05568
- Asa4G06380
- Asa5G03680
- Asa6G03542
- Asa6G05103
- Asa6G06608
- Asa7G02908
- Asa7G03279
- Asa7G04405
- Asa7G05323
- Asa7G06389
- Asa7G06841
- Asa8G00929
- Asa8G00932
- Asa8G00937
- Asa8G03535
- Asa8G05785
- Asa8G05799

Protein modification > protein folding > protein folding catalyst (FKBP) (58):
- Asa2G01585
- Asa0G01515
- Asa1G04415
- Asa7G00190
- Asa5G05408
- Asa7G02711
- Asa6G03095
- Asa2G02742
- Asa4G02448
- Asa8G04257
- Asa2G06181
- Asa5G01942
- Asa2G02405
- Asa7G07331
- Asa6G01674
- Asa3G01308
- Asa3G00948
- Asa2G01261
- Asa6G04477
- Asa4G05080
- Asa7G03992
- Asa7G02910
- Asa5G02964
- Asa8G05600
- Asa2G06960
- Asa2G06339
- Asa5G01939
- Asa6G00777
- Asa0G00977
- Asa6G04318
- Asa7G07057
- Asa8G02219
- Asa4G01063
- Asa3G04025
- Asa2G04099
- Asa0G05130
- Asa6G01902
- Asa0G04409
- Asa2G06881
- Asa2G00708
- Asa7G05019
- Asa0G03256
- Asa7G07058
- Asa7G06467
- Asa0G02824
- Asa1G00249
- Asa4G02445
- Asa7G02710
- Asa7G06469
- Asa2G06959
- Asa4G00449
- Asa3G01309
- Asa0G00976
- Asa5G01938
- Asa8G04746
- Asa4G01423
- Asa0G01011
- Asa6G01895

Protein modification > protein folding > nascent polypeptide chaperone (TF) (2):
Asa4G05907, Asa4G05894

Protein modification > protein folding > peptidyl-prolyl isomerase (Parvulin) (7):
- Asa5G05042
- Asa2G06388
- Asa8G00364
- Asa7G07030
- Asa2G00213
- Asa5G04623
- Asa5G02898
